Organism: Oropetium thomaeum
Source: MapMan bin assignment (PLAZA 5.0)

Threonine reactive imine intermediate deaminase (1):
Ot_Chr7_g13462

Methionine gamma-lyase (1):
Ot_Chr1_g21629

Acetolactate synthase complex (3):
Ot_Chr1_g02717, Ot_Chr1_g11265, Ot_Chr1_g14179

Reductoisomerase (2):
Ot_Chr5_g03823, Ot_Chr3_gn33567

Dehydratase (2):
Ot_Chr4_g08445, Ot_Un51_gn40996

Aminotransferase (4):
Ot_Chr1_g22051, Ot_Chr6_gn36961, Ot_Chr4_g26809, Ot_Chr4_g00590

MapMan bin: Amino acid metabolism > biosynthesis > aspartate family > aspartate-derived amino acids > isoleucine
Identifier: 4.1.2.2.8
Parent bin: Amino acid metabolism > biosynthesis > aspartate family > aspartate-derived amino acids
Child terms with annotated genes: Amino acid metabolism > biosynthesis > aspartate family > aspartate-derived amino acids > isoleucine > threonine reactive imine intermediate deaminase (RidA) (1); Amino acid metabolism > biosynthesis > aspartate family > aspartate-derived amino acids > isoleucine > methionine gamma-lyase (1); Amino acid metabolism > biosynthesis > aspartate family > aspartate-derived amino acids > isoleucine > acetolactate synthase complex (3); Amino acid metabolism > biosynthesis > aspartate family > aspartate-derived amino acids > isoleucine > ketol-acid reductoisomerase (2); Amino acid metabolism > biosynthesis > aspartate family > aspartate-derived amino acids > isoleucine > dihydroxy-acid dehydratase (2); Amino acid metabolism > biosynthesis > aspartate family > aspartate-derived amino acids > isoleucine > valine/leucine/isoleucine aminotransferase (4)
